# Sulfur metabolism - Clostridium gelidum
KEGG pathway cgel00920
Organism: Clostridium gelidum (Prokaryotes > Bacteria > Clostridia > Clostridium)
The steps and any description are KEGG's general ones. This genome's genes are matched to them by orthology.
Class: Metabolism > Energy metabolism

Cysteine biosynthesis, serine => cysteine (module M00021, complete in this genome):
1. L-Serine => O-Acetyl-L-serine. L-Serine + Acetyl-CoA <=> O-Acetyl-L-serine + CoA (R00586, EC 2.3.1.30). Catalysed by serine O-acetyltransferase: cysE_1 (psyc5s11_08830).
2. O-Acetyl-L-serine + Hydrogen sulfide => L-Cysteine. O-Acetyl-L-serine + Hydrogen sulfide <=> L-Cysteine + Acetate (R00897, EC 2.5.1.47). Catalysed by cysteine synthase: psyc5s11_02910, cysK1 (psyc5s11_08820), psyc5s11_47520.

Further reactions:
  Sulfate <=> Adenylyl sulfate. ATP + Sulfate <=> Diphosphate + Adenylyl sulfate (R00529, EC 2.7.7.4). Catalysed by sulfate adenylyltransferase subunit 1: psyc5s11_27930; sulfate adenylyltransferase subunit 2: cysD (psyc5s11_27940).
  Sulfite <=> Hydrogen sulfide. Hydrogen sulfide + 3 NADP+ + 3 H2O <=> Sulfite + 3 NADPH + 3 H+ (R00858, EC 1.8.1.2). Catalysed by anaerobic sulfite reductase subunit C: asrC_2 (psyc5s11_25090); anaerobic sulfite reductase subunit A: asrA (psyc5s11_25070); anaerobic sulfite reductase subunit B: asrB (psyc5s11_25080).
  Adenylyl sulfate <=> Sulfite. AMP + Sulfite + FAD <=> Adenylyl sulfate + FADH2 (R08553, EC 1.8.99.2). Catalysed by adenylylsulfate reductase, subunit A: psyc5s11_27960; adenylylsulfate reductase, subunit B: psyc5s11_27950.
  Thiosulfate => Tetrathionate. 2 Thiosulfate + Decylubiquinone <=> Tetrathionate + Decylubiquinol (R07177, EC 1.8.5.2). Catalysed by thiosulfate dehydrogenase (quinone) large subunit: psyc5s11_23790.
  3'-Phosphoadenylyl sulfate => Adenylyl sulfate. 3'-Phosphoadenylyl sulfate + H2O <=> Adenylyl sulfate + Orthophosphate (R00508, EC 3.1.3.7). Catalysed by bifunctional oligoribonuclease and PAP phosphatase NrnA: psyc5s11_40940.
  Sulfite <=> Hydrogen sulfide. Sulfite + 3 NADH + 3 H+ <=> Hydrogen sulfide + 3 NAD+ + 3 H2O (R10146). Catalysed by anaerobic sulfite reductase subunit C: asrC_2; anaerobic sulfite reductase subunit A: asrA; anaerobic sulfite reductase subunit B: asrB.
  O-Succinyl-L-homoserine + Hydrogen sulfide => Succinate + L-Homocysteine. O-Succinyl-L-homoserine + Hydrogen sulfide <=> L-Homocysteine + Succinate (R01288, EC 2.5.1.48). Catalysed by cystathionine gamma-synthase: psyc5s11_02550.
  L-Homoserine => O-Succinyl-L-homoserine. Succinyl-CoA + L-Homoserine <=> CoA + O-Succinyl-L-homoserine (R01777, EC 2.3.1.46). Catalysed by homoserine O-succinyltransferase/O-acetyltransferase: metA (psyc5s11_40160).

Other genes on the map:
  psyc5s11_28000: sulfate transporter subunit [K23163]
  psyc5s11_27990: sulfate ABC transporter permease subunit CysT [K02046]
  cysW (psyc5s11_27980): sulfate ABC transporter permease subunit CysW [K02047]
  cysA (psyc5s11_27970): sulfate/thiosulfate import ATP-binding protein CysA [K02045; EC 7.3.2.3]

Modules complete in this genome:
  Cysteine biosynthesis, serine => cysteine (M00021)
